A KEGG organism pathway
Organism: Arthrobacter jinronghuae (Prokaryotes > Bacteria > Actinomycetota > Arthrobacter)
Genes are placed on KEGG's reference pathway by orthology. The organism may not use every step.
Only part of this genome's gene assignments is listed here.

Reactions:
* 1-Acyl-sn-glycerol 3-phosphate => Phosphatidate. Phosphatidate + CoA <=> 1-Acyl-sn-glycerol 3-phosphate + Acyl-CoA (R02241, EC 2.3.1.51). Catalysed by 1-acyl-sn-glycerol-3-phosphate acyltransferase: N2K98_08900.
* sn-Glycerol 3-phosphate => Glycerol. sn-Glycerol 3-phosphate + H2O <=> Glycerol + Orthophosphate (R00841, EC 3.1.3.21). Catalysed by glycerol-1-phosphatase: N2K98_06480.
* Glycerol => sn-Glycerol 3-phosphate. ATP + Glycerol <=> ADP + sn-Glycerol 3-phosphate (R00847, EC 2.7.1.30). Catalysed by glycerol kinase: glpK (N2K98_09725).
* Glycerone => Glycerone phosphate. Phosphoenolpyruvate + Glycerone <=> Pyruvate + Glycerone phosphate (R01012, EC 2.7.1.121). Catalysed by phosphoenolpyruvate---glycerone phosphotransferase subunit DhaK: dhaK (N2K98_00525), dhaK (N2K98_06570); phosphoenolpyruvate---glycerone phosphotransferase subunit DhaL: dhaL (N2K98_00530), dhaL (N2K98_06565); phosphoenolpyruvate---glycerone phosphotransferase subunit DhaM: dhaM (N2K98_00535).
* D-Glyceraldehyde <=> D-Glycerate. D-Glyceraldehyde + NAD+ + H2O <=> D-Glycerate + NADH + H+ (R01752, EC 1.2.1.3). Catalysed by aldehyde dehydrogenase (NAD+): N2K98_00340.
* D-Glycerate => 2-Phospho-D-glycerate. D-Glycerate + ATP <=> 2-Phospho-D-glycerate + ADP (R08572, EC 2.7.1.165). Catalysed by glycerate 2-kinase: N2K98_00325.
* Glycerol <=> D-Glyceraldehyde. Glycerol + NADP+ <=> D-Glyceraldehyde + NADPH + H+ (R01041, EC 1.1.1.2). Catalysed by alcohol dehydrogenase (NADP+): N2K98_07910, N2K98_08050.

Name of this pathway: Glycerolipid metabolism - Arthrobacter jinronghuae
KEGG pathway ajr00561
Class: Metabolism > Lipid metabolism
